Organism: Arabidopsis lyrata

Inferred computationally, by protein orthology, from the curated rice pathway; names of forms and residue numbers follow that pathway's proteins.

Steps (the source gives no order; links and order are inferred where one step's product is used by another):

1. Expression of bZIP23 (ABA-dependent)
Outputs: Homologues of OsAREB8
Takes place in: nucleoplasm
Where:
  Homologues of OsAREB8 = any of fgenesh2_kg.3__2145__AT3G19290.1, LOC9330275, LOC9303211
Followed by: step 2

2. Expression of TOC1 (ABA-dependent)
Outputs: LOC9302505
Takes place in: nucleoplasm
Activators (+): Homologues of OsAREB8

3. Expression of Ehd2 (ABA-dependent)
Outputs: LOC9308895
Takes place in: nucleoplasm

4. Expression of PhyB (ABA-dependent)
Outputs: Homologues of PfrB
Takes place in: nucleoplasm
Inhibited by: ABA
Where:
  Homologues of PfrB = any of LOC9322329, LOC9304220
  ABA = (+)-abscisate

Members (7): LOC9302505, LOC9303211, LOC9304220, LOC9308895, LOC9322329, LOC9330275, fgenesh2_kg.3__2145__AT3G19290.1

These steps make up the pathway: Drought escape (DE) via ABA-dependent pathway
Plant Reactome R-ALY-9928995

Parent pathway: Mild drought